Multi-process regulation > RAM (Regulation of Ace2 and Morphogenesis) signalling > scaffold component (FRY)
Vanilla planifolia, MapMan bin assignment (PLAZA 5.0)

Identifier: 27.12.5
Parent bin: Multi-process regulation > RAM (Regulation of Ace2 and Morphogenesis) signalling

Genes assigned to this bin (1):
- HPP92_025565
